One subsystem of AGORA2 Enterococcus faecalis ERR2230105, a genome-scale metabolic model of Enterococcus faecalis ERR2230105, version 2.01: 12 reactions and 5 genes.

1. 1-deoxy-D-xylulose 5-phosphate synthase, EC 4.1.3.37
   Glyceraldehyde 3-phosphate + H+ + Pyruvate -> CO2 + 1-deoxy-D-xylulose 5-phosphate  (cytosol)
   MetaNetX MNXR55306

2. 1-deoxy-D-xylulose reductoisomerase, EC 1.1.1.267
   1-deoxy-D-xylulose 5-phosphate + H+ + NADPH -> 2-C-methyl-D-erythritol 4-phosphate + NADP+  (cytosol)

3. 2-C-methyl-D-erythritol 4-phosphate cytidylyltransferase, EC 2.7.7.60
   2-C-methyl-D-erythritol 4-phosphate + CTP + H+ -> 4-(cytidine 5-diphospho)-2-C-methyl-D-erythritol + Diphosphate  (cytosol)
   MetaNetX MNXR69431

4. 4-(cytidine 5-diphospho)-2-C-methyl-D-erythritol kinase, EC 2.7.1.148
   4-(cytidine 5-diphospho)-2-C-methyl-D-erythritol + ATP -> 2-phospho-4-(cytidine 5-diphospho)-2-C-methyl-D-erythritol + ADP + H+  (cytosol)
   Genes: ERR2230105.contigs.RAST.CDS.1401
   MetaNetX MNXR1102

5. 2-C-methyl-D-erythritol 2,4-cyclodiphosphate synthase, EC 4.6.1.12
   2-phospho-4-(cytidine 5-diphospho)-2-C-methyl-D-erythritol -> 2-C-methyl-D-erythritol 2,4-cyclodiphosphate + CMP  (cytosol)
   Genes: ERR2230105.contigs.RAST.CDS.1392
   MetaNetX MNXR3474

6. 2C-methyl-D-erythritol 2,4 cyclodiphosphate dehydratase, EC 1.17.7.1
   2-C-methyl-D-erythritol 2,4-cyclodiphosphate + NADH -> 1-hydroxy-2-methyl-2-(E)-butenyl 4-diphosphate + H2O + NAD+  (cytosol)
   MetaNetX MNXR55700

7. 1-hydroxy-2-methyl-2-(E)-butenyl 4-diphosphate reductase (dmpp), EC 1.17.1.2
   1-hydroxy-2-methyl-2-(E)-butenyl 4-diphosphate + H+ + NADH -> Dimethylallyl diphosphate + H2O + NAD+  (cytosol)
   MetaNetX MNXR68731

8. geranylgeranyltranstransferase, EC 2.5.1.81
   2-trans,6-trans,10-trans-geranylgeranyl diphosphate(3-) + Isopentenyl diphosphate -> all-trans-Pentaprenyl diphosphate + Diphosphate  (cytosol)
   Genes: (ERR2230105.contigs.RAST.CDS.463 or ERR2230105.contigs.RAST.CDS.2316) or ERR2230105.contigs.RAST.CDS.464
   MetaNetX MNXR71442

9. trans-pentaprenyltranstransferase, EC 2.5.1.90
   Isopentenyl diphosphate + all-trans-Pentaprenyl diphosphate -> all-trans-Hexaprenyl diphosphate + Diphosphate  (cytosol)
   Genes: (ERR2230105.contigs.RAST.CDS.2316 or ERR2230105.contigs.RAST.CDS.463) or ERR2230105.contigs.RAST.CDS.464
   MetaNetX MNXR74519

10. trans-hexaprenyltranstransferase, EC 2.5.1.30
   all-trans-Hexaprenyl diphosphate + Isopentenyl diphosphate -> all-trans-Heptaprenyl diphosphate + Diphosphate  (cytosol)
   Genes: ERR2230105.contigs.RAST.CDS.464 and (ERR2230105.contigs.RAST.CDS.463 or ERR2230105.contigs.RAST.CDS.2316)
   MetaNetX MNXR69238

11. all-trans-Heptaprenyltransferase, EC 2.5.1.90
   all-trans-Heptaprenyl diphosphate + Isopentenyl diphosphate -> all-trans-Octaprenyl diphosphate + Diphosphate  (cytosol)
   MetaNetX MNXR74518

12. prenyl transferase, EC 2.5.1.30
   Farnesyl diphosphate + 4 Isopentenyl diphosphate -> all-trans-Heptaprenyl diphosphate + 4 Diphosphate  (cytosol)

Subsystem: Terpenoid backbone biosynthesis